A KEGG organism pathway
Organism: Asparagus officinalis (garden asparagus) (Eukaryotes > Plants > Monocots > Asparagus family)
Derived from the reference map by orthology, which does not show that the pathway is active here.
Only part of this genome's gene assignments is listed here.

Reactions
- O-1-Alk-1-enyl-2-acyl-sn-glycero-3-phosphoethanolamine => 1-(1-Alkenyl)-sn-glycero-3-phosphoethanolamine. O-1-Alk-1-enyl-2-acyl-sn-glycero-3-phosphoethanolamine + H2O <=> 1-(1-Alkenyl)-sn-glycero-3-phosphoethanolamine + Carboxylate (R07379, EC 3.1.1.4). Catalysed by secretory phospholipase A2: 109827356, 109850284; TAG lipase / steryl ester hydrolase / phospholipase A2 / LPA acyltransferase: 109831634, 109843607.
- O-1-Alk-1-enyl-2-acyl-sn-glycero-3-phosphoethanolamine => 1-Alkenyl-2-acylglycerol. O-1-Alk-1-enyl-2-acyl-sn-glycero-3-phosphoethanolamine + H2O <=> 1-Alkenyl-2-acylglycerol + Ethanolamine phosphate (R07381, EC 3.1.4.3). Catalysed by phospholipase C: 109822176, 109825728, 109829525, 109830597, 109849391.
- O-1-Alk-1-enyl-2-acyl-sn-glycero-3-phosphoethanolamine <=> 1-Alkenyl-2-acylglycerol. O-1-Alk-1-enyl-2-acyl-sn-glycero-3-phosphoethanolamine + CMP <=> 1-Alkenyl-2-acylglycerol + CDP-ethanolamine (R07384, EC 2.7.8.1). Catalysed by ethanolaminephosphotransferase: 109831674, 109837807.
- O-1-Alk-1-enyl-2-acyl-sn-glycero-3-phosphoethanolamine => 2-Acyl-1-(1-alkenyl)-sn-glycero-3-phosphate. O-1-Alk-1-enyl-2-acyl-sn-glycero-3-phosphoethanolamine + H2O <=> 2-Acyl-1-(1-alkenyl)-sn-glycero-3-phosphate + Ethanolamine (R07385, EC 3.1.4.4). Catalysed by phospholipase D1/2: 109820414, 109825061, 109828855, 109831187, 109839209, 109843091, 109843981, 109845257, 109847474, 109848755, 109848830; phospholipase D3/4: 109841250.
- 1-Organyl-2-lyso-sn-glycero-3-phosphocholine => 2-Acetyl-1-alkyl-sn-glycero-3-phosphocholine. Acetyl-CoA + 1-Organyl-2-lyso-sn-glycero-3-phosphocholine <=> CoA + 2-Acetyl-1-alkyl-sn-glycero-3-phosphocholine (R03437, EC 2.3.1.67). Catalysed by lysophosphatidylcholine acyltransferase / lyso-PAF acetyltransferase: 109821470; lysophospholipid acyltransferase: 109819611, 109834834.
- 1-Organyl-2-lyso-sn-glycero-3-phosphocholine => 1-Radyl-2-acyl-sn-glycero-3-phosphocholine. Acyl-CoA + 1-Organyl-2-lyso-sn-glycero-3-phosphocholine <=> CoA + 1-Radyl-2-acyl-sn-glycero-3-phosphocholine (R03438, EC 2.3.1.23). Catalysed by lysophosphatidylcholine acyltransferase / lyso-PAF acetyltransferase: 109821470.
- 1-Radyl-2-acyl-sn-glycero-3-phosphocholine => 1-Organyl-2-lyso-sn-glycero-3-phosphocholine. 1-Radyl-2-acyl-sn-glycero-3-phosphocholine + H2O <=> 1-Organyl-2-lyso-sn-glycero-3-phosphocholine + Carboxylate (R07387, EC 3.1.1.4). Catalysed by secretory phospholipase A2: 109827356, 109850284; TAG lipase / steryl ester hydrolase / phospholipase A2 / LPA acyltransferase: 109831634, 109843607.
- 1-Alkyl-2-acylglycerol => 1-Alkyl-2-acylglycerophosphoethanolamine. CDP-ethanolamine + 1-Alkyl-2-acylglycerol <=> CMP + 1-Alkyl-2-acylglycerophosphoethanolamine (R06364, EC 2.7.8.1). Catalysed by ethanolaminephosphotransferase: 109831674, 109837807.

Name of this pathway: Ether lipid metabolism - Asparagus officinalis (garden asparagus)
KEGG pathway aof00565
Class: Metabolism > Lipid metabolism
